Protein modification > phosphorylation > TKL protein kinase superfamily > LRR-VI protein kinase families > protein kinase (LRR-VI-1)
Tripterygium wilfordii, MapMan bin assignment (PLAZA 5.0)

Identifier: 18.4.1.6.1
Parent bin: Protein modification > phosphorylation > TKL protein kinase superfamily > LRR-VI protein kinase families

Genes assigned to this bin (6):
TWI14G1224 TWI18G0025 TWI38G1502 TWI39G0293 TWI56G1208 TWI60G1256
